MapMan bin: Amino acid metabolism > biosynthesis > pyruvate family > pyruvate-derived amino acids > dihydroxy-acid dehydratase
Species: Trifolium pratense
Database: MapMan bin assignment (PLAZA 5.0)
Identifier: 4.1.3.2.3
Parent bin: Amino acid metabolism > biosynthesis > pyruvate family > pyruvate-derived amino acids

Genes assigned to this bin (2):
- TPR.G16630
- TPR.G30672
